Pathway: Sulfur metabolism - Francisella salimarina
KEGG pathway fsr00920
Organism: Francisella salimarina (Prokaryotes > Bacteria > other Gammaproteobacteria > Francisella)
The steps and any description are KEGG's general ones. This genome's genes are matched to them by orthology.
Class: Metabolism > Energy metabolism

Sulfur is an essential element for life and the metabolism of organic sulfur compounds plays an important role in the global sulfur cycle. Sulfur occurs in various oxidation states ranging from +6 in sulfate to -2 in sulfide (H2S). Sulfate reduction can occur in both an energy consuming assimilatory pathway and an energy producing dissimilatory pathway. The assimilatory pathway, which is found in a wide range of organisms, produces reduced sulfur compounds for the biosynthesis of S-containing amino acids and does not lead to direct excretion of sulfide. In the dissimilatory pathway, which is restricted to obligatory anaerobic bacterial and archaeal lineages, sulfate (or sulfur) is the terminal electron acceptor of the respiratory chain producing large quantities of inorganic sulfide. Both pathways start from the activation of sulfate by reaction with ATP to form adenylyl sulfate (APS). In the assimilatory pathway APS is converted to 3'-phosphoadenylyl sulfate (PAPS) and then reduced to sulfite, and sulfite is further reduced to sulfide by the assimilatory sulfite reductase. In the dissimilatory pathway APS is directly reduced to sulfite, and sulfite is further reduced to sulfide by the dissimilatory sulfite reductase. The capacity for oxidation of sulfur is quite widespread among bacteria and archaea, comprising phototrophs and chemolithoautotrophs. The SOX (sulfur-oxidation) system is a well-known sulfur oxidation pathway and is found in both photosynthetic and non-photosynthetic sulfur-oxidizing bacteria. Green sulfur bacteria and purple sulfur bacteria carry out anoxygenic photosynthesis with reduced sulfur compounds such as sulfide and elemental sulfur, as well as thiosulfate (in some species with the SOX system), as the electron donor for photoautotrophic growth. In some chemolithoautotrophic sulfur oxidizers (such as Thiobacillus denitrificans), it has been suggested that dissimilatory sulfur reduction enzymes operate in the reverse direction, forming a sulfur oxidation pathway from sulfite to APS and then to sulfate.

Cysteine biosynthesis, serine => cysteine (module M00021, complete in this genome):
1) L-Serine => O-Acetyl-L-serine. L-Serine + Acetyl-CoA <=> O-Acetyl-L-serine + CoA (R00586, EC 2.3.1.30). Catalysed by serine O-acetyltransferase: KQR59_01065.
2) O-Acetyl-L-serine + Hydrogen sulfide => L-Cysteine. O-Acetyl-L-serine + Hydrogen sulfide <=> L-Cysteine + Acetate (R00897, EC 2.5.1.47). Catalysed by cysteine synthase: cysK (KQR59_01070).

Further reactions:
Hydrogen sulfide => Polysulfide. n Hydrogen sulfide + n Quinone <=> Polysulfide + n Hydroquinone (R10152, EC 1.8.5.4). Catalysed by sulfide:quinone oxidoreductase: KQR59_09360.
L-Homoserine => O-Succinyl-L-homoserine. Succinyl-CoA + L-Homoserine <=> CoA + O-Succinyl-L-homoserine (R01777, EC 2.3.1.46). Catalysed by homoserine O-succinyltransferase/O-acetyltransferase: KQR59_02505.

Modules complete in this genome:
Cysteine biosynthesis, serine => cysteine (M00021)
